Glutathione metabolism in Dorea formicigenerans ERR1204069
Subsystem of AGORA2 Dorea formicigenerans ERR1204069, a genome-scale metabolic model of Dorea formicigenerans ERR1204069, version 2.01. It holds 4 reactions and 4 genes.

1. Alanyl Aminopeptidase (Cys-Gly), EC 3.4.11.1, 3.4.11.2, 3.4.11.23, 3.4.13.-, 3.4.13.18
   L-cysteinylglycine + H2O => L-cysteine + Glycine  (cytosol)
   Genes: (ERR1204069.contigs.RAST.CDS.617 or ERR1204069.contigs.RAST.CDS.528) or ERR1204069.contigs.RAST.CDS.2005 or ERR1204069.contigs.RAST.CDS.1668

2. Gamma-Glutamylcysteine Synthetase, EC 6.3.2.2
   ATP + L-cysteine + L-glutamate => ADP + gamma-L-Glutamyl-L-cysteine + H+ + phosphate  (cytosol)

3. Glutathione Synthetase, EC 6.3.2.3
   ATP + gamma-L-Glutamyl-L-cysteine + Glycine => ADP + Reduced glutathione + H+ + phosphate  (cytosol)

4. Gamma-glutamyltransferase, EC 2.3.2.2
   L-cysteinylglycine + L-glutamate => Reduced glutathione + H2O  (cytosol)